D-glucarate degradation in Alloyangia pacifica

Class: Carbohydrate acid metabolism. Proteins placed by automatic annotation (unreviewed entries).

Sub-pathway: 2,5-dioxopentanoate from D-glucarate
Step 2 of 2: 5-dehydro-4-deoxyglucarate dehydratase (EC 4.2.1.41). Genes: SAMN04488050_11657 (A0A1I6W8R2)
  5-dehydro-4-deoxy-D-glucarate + H(+) = 2,5-dioxopentanoate + CO2 + H2O [RHEA:24608]
